Vitamin B6 metabolism in Collinsella massiliensis An5
Subsystem of AGORA2 Collinsella massiliensis An5, a genome-scale metabolic model of Collinsella massiliensis An5, version 2.01. It holds 7 reactions and 4 genes.

1. Erythrose 4-phosphate dehydrogenase, EC 1.2.1.72
   D-Erythrose 4-phosphate + H2O + NAD+ <-> 4-Phospho-D-erythronate + 2 H+ + NADH  (cytosol)
   Genes: B5G02_RS06350

2. Pyridoxine biosynthesis glutamine amidotransferase, EC 2.4.2.-
   Glyceraldehyde 3-phosphate + L-glutamine + D-ribulose 5-phosphate(2-) -> L-glutamate + 3 H2O + H+ + phosphate + Pyridoxal 5-phosphate  (cytosol)

3. O-Phospho-4-hydroxy-L-threonine:2-oxoglutarate aminotransferase, EC 2.6.1.52
   L-glutamate + 2-Oxo-3-hydroxy-4-phosphobutanoate <-> 2-Oxoglutarate + O-Phospho-4-hydroxy-L-threonine  (cytosol)
   Genes: B5G02_RS06140

4. 4-Hydroxy-L-threonine synthase, EC 4.2.3.1
   H2O + O-Phospho-4-hydroxy-L-threonine -> 4-Hydroxy-L-threonine + phosphate  (cytosol)
   Genes: B5G02_RS04925

5. Pyridoxamine Kinase, EC 2.7.1.35
   ATP + Pyridoxamine -> ADP + H+ + Pyridoxamine 5-phosphate  (cytosol)
   Genes: B5G02_RS01185

6. Pyridoxal Kinase, EC 2.7.1.35
   ATP + Pyridoxal -> ADP + H+ + Pyridoxal 5-phosphate  (cytosol)
   Genes: B5G02_RS01185

7. Pyridoxine Kinase, EC 2.7.1.35
   ATP + Pyridoxine -> ADP + H+ + Pyridoxine 5-phosphate  (cytosol)
   Genes: B5G02_RS01185

Genes: B5G02_RS04925, B5G02_RS06350, B5G02_RS06140, B5G02_RS01185